MapMan bin: External stimuli response > carbon dioxide > sensing and signalling > bicarbonate signal transducer (RHC1)
Species: Ananas comosus
Database: MapMan bin assignment (PLAZA 5.0)
Identifier: 26.2.1.1
Parent bin: External stimuli response > carbon dioxide > sensing and signalling

Genes assigned to this bin (2):
- LOC109708102 (protein DETOXIFICATION 56-like)
- LOC109715619 (protein DETOXIFICATION 56-like)
